EMBL GEMs Opitutus terrae PB90 1, a genome-scale metabolic model of Opitutus terrae PB90 1: subsystems with one or two reactions
The model file names no subsystems; reactions are grouped by the subsystem or pathway that their identifiers have in BiGG, VMH, KEGG or MetaCyc, so a group may be only a fragment of its pathway.

Urea cycle and metabolism of amino groups
1. 4-Aminobutyraldehyde:NAD+ oxidoreductase (4ABUTD), EC 1.2.1.3
   4-Aminobutanal + H2O + NADP+ -> 4-Aminobutanoate + 2 H+ + NADPH  (cytosol)
   Genes: WP_012376543.1

Aminosugars metabolism
1. Phosphoacetylglucosamine mutase (ACGAMPM), EC 5.4.2.3
   N-Acetyl-D-glucosamine 6-phosphate <-> N-Acetyl-D-glucosamine 1-phosphate  (cytosol)
   Genes: WP_012376402.1

Pyruvate Met
1. Acylphosphatase (2) (ACYP_2), EC 3.6.1.7
   Acetyl phosphate + H2O -> Acetate + H+ + Phosphate  (cytosol)
   Genes: WP_012376655.1

Glycerolipid metabolism
1. Alcohol dehydrogenase  glycerol  NADP (ALCD19y), EC 1.1.1.72
   D-Glyceraldehyde + H+ + NADPH -> Glycerol + NADP+  (cytosol)
   Genes: WP_012373647.1
2. D-Glyceraldehyde dehydrogenase (GLYALDDr), EC 1.2.1.3
   D-Glyceraldehyde + H2O + NAD+ -> (R)-Glycerate + 2 H+ + NADH  (cytosol)
   Genes: WP_012374516.1 or WP_012376543.1

Redox Metabolism
1. Aldehyde dehydrogenase  formaldehyde  NAD (ALDD1), EC 1.2.1.46
   Formaldehyde + H2O + NAD+ -> Formate + 2 H+ + NADH  (cytosol)
   Genes: WP_012374516.1 or WP_012374941.1

Tryptophan metabolism
1. Aldehyde dehydrogenase (indole-3-acetaldehyde, NAD) (ALDD20x), EC 1.2.1.3
   H2O + NAD+ + Indole 3 acetaldehyde -> 2 H+ + NADH + Indole 3 acetate  (cytosol)
2. Tryptophan transaminase (TRPTA), EC 2.6.1.27
   2-Oxoglutarate + L-Tryptophan <-> L-Glutamate + Indolepyruvate  (cytosol)
   Genes: WP_012373593.1 or WP_012375655.1 or WP_083767660.1

Ubiquinone Biosynthesis
1. S-adenosylmethione:2-demthylmenaquinone methyltransferase (menaquinone 8) (AMMQT8)
   2-Demethylmenaquinone 8 + S-Adenosyl-L-methionine + H+ -> S-Adenosyl-L-homocysteine + Menaquinol 8  (cytosol)
   Genes: WP_012376837.1

beta-Alanine metabolism
1. B alanine pyruvate aminotransferase (APATr), EC 2.6.1.18
   Beta-Alanine + Pyruvate <-> L-Alanine + Malonate semialdehyde  (cytosol)

Glycine, serine and threonine metabolism
1. Betaine-aldehyde dehydrogenase (BETALDHx), EC 1.2.1.8
   Betaine aldehyde + H2O + NAD+ -> Glycine betaine + 2 H+ + NADH  (cytosol)
2. Glycine-cleavage complex (GCCa), EC 1.4.4.2
   Glycine + H+ + Lipoylprotein -> CO2 + S Aminomethyldihydrolipoylprotein  (cytosol)

Cellulose Metabolism
1. Cellobiose phosphorylase (CEPA), EC 2.4.1.20
   Phosphate + Cellobiose <-> D-Glucose 1-phosphate + D-Glucose  (cytosol)
   Genes: WP_012374566.1

Other Amino Acid Metabolism
1. Choline dehydrogenase (CHOLD), EC 1.1.1.1
   Choline + NAD+ -> Betaine aldehyde + H+ + NADH  (cytosol)
   Genes: WP_012373082.1

Secondary transporters
1. 2-dehydro-3-deoxy-D-gluconate transport via proton symport, reversible (DDGLCNt2r)
   2-Dehydro-3-deoxy-D-gluconate [extracellular space] + H+ [extracellular space] <-> 2-Dehydro-3-deoxy-D-gluconate [cytosol] + H+ [cytosol]
   Genes: WP_012374972.1
2. D sorbitol transport in via proton symport (SBTt2)
   H+ [extracellular space] + D-Sorbitol [extracellular space] -> H+ [cytosol] + D-Sorbitol [cytosol]
   Genes: WP_012375803.1

Folate biosynthesis
1. Dihydroneopterin aldolase (DHNPA_1)
   Dihydroneopterin -> Glycolaldehyde + 2 Amino 4 hydroxy 6 hydroxymethyl 7 8 dihydropteridine  (cytosol)
   Genes: WP_083767714.1

UTP/CTP de novo Synthesis
1. DHORD3, EC 1.3.3.1
   (S)-Dihydroorotate + Menaquinone 6 <-> Orotate + Menaquinol 6  (cytosol)

Aromatic Compounds Degradation, B Ketoadipate pathway
1. Dehydroshikimate dehydratase (DHSKDH), EC 4.2.1.118
   3-Dehydroshikimate -> H2O + 3,4-Dihydroxybenzoate  (cytosol)
   Genes: WP_012372944.1

Polyprenyl Metabolism
1. Decaprenyl synthase (DPPS), EC 2.5.1.91
   Farnesyl diphosphate + 7 Isopentenyl diphosphate -> 7 Diphosphate + All trans Decaprenyl diphosphate  (cytosol)
   Genes: WP_044891685.1
2. Undecaprenyl-diphosphate synthase (UDPDPS)
   Isopentenyl diphosphate + All trans Decaprenyl diphosphate -> Diphosphate + Undecaprenyl diphosphate  (cytosol)
   Genes: WP_044891685.1

Pyrimidine catabolism
1. Dihydrouracil dehydrogenase (NADP) (DURAD), EC 1.3.1.2
   5,6-dihydrouracil + NADP+ <-> H+ + NADPH + Uracil  (cytosol)
   Genes: WP_012373434.1

Fatty Acid Degradation
1. Fatty acid  CoA ligase  tetradecanoate (FACOAL140)
   ATP + CoA + Tetradecanoate (n-C14:0) -> AMP + Diphosphate + Tetradecanoyl-CoA (n-C14:0CoA)  (cytosol)
   Genes: WP_012373684.1

Methane metabolism
1. Formate dehydrogenase (FDH), EC 1.2.1.2
   Formate + NAD+ -> CO2 + NADH  (cytosol)
   Genes: WP_012376947.1 and WP_012376948.1

Phosphate and sulfur
1. FMN dependent monooxygenase  taurine (FDMO4_1)
   O2 + Taurine + Flavin mononucleotide reduced -> FMN + H+ + H2O + Sulfite + Aminoacetaldehyde  (cytosol)
2. Sulfite reductase  NADPH2 (SULR_1), EC 1.8.1.2
   4 H+ + 3 NADPH + Sulfite -> 3 H2O + Hydrogen sulfide + 3 NADP+  (cytosol)
   Genes: WP_012374559.1 or WP_012375249.1

Respiratory chain
1. FRDO, EC 1.18.1.2
   NADP+ + Reduced ferredoxin <-> H+ + NADPH + Oxidized ferredoxin  (cytosol)
2. LDH D1 (LDH_D1)
   D-Lactate + Menaquinone 6 -> Pyruvate + Menaquinol 6  (cytosol)
   Genes: WP_012373669.1

Glycolysis
1. GADktpp, EC 1.1.99.3
   FAD [cytosol] + D-Gluconate [periplasm] <-> FADH2 [cytosol] + 2-Dehydro-D-gluconate [periplasm]
   Genes: WP_012374999.1 and WP_012376728.1

One carbon pool by folate
1. Glycine cleavage complex (GCCb), EC 2.1.2.10
   5,6,7,8-Tetrahydrofolate + S Aminomethyldihydrolipoylprotein -> 5,10-Methylenetetrahydrofolate + Ammonium + Dihydrolipolprotein  (cytosol)
   Genes: WP_012376170.1

Glucan Metabolism
1. Glucan hydrolysis by beta-1,4- and beta-1,3 glucosidase (GLS)
   3 H2O + Beta-1,3/1,4-glucan (Barley, n=4, Glc beta1->3,4 Glc) -> 4 D-Glucose  (cytosol)
   Genes: WP_012374198.1 or WP_012375010.1 or WP_012377402.1
2. Glucan hydrolysis by beta-1,4- and beta-1,3 glucosidase (GLS2)
   5 H2O + Beta-1,3/1,4-glucan (Barley, n=6, Glc beta1->3,4 Glc) -> 6 D-Glucose  (cytosol)
   Genes: WP_012374198.1 or WP_012375010.1 or WP_012377402.1

Glyoxylate and dicarboxylate metabolism
1. Glycolate oxidase (GLYCTO1), EC 1.1.3.15
   Glycolate + O2 -> Glyoxylate + Hydrogen peroxide  (cytosol)
2. Glyoxylate oxidase (GLXO1)
   Glyoxylate + H2O + NAD+ -> 2 H+ + NADH + Oxalate  (cytosol)
   Genes: WP_012374516.1 or WP_012376543.1

Glyoxylate Metabolism
1. Glycerate kinase (GLYCK), EC 2.7.1.31
   ATP + (R)-Glycerate -> 3-Phospho-D-glycerate + ADP + H+  (cytosol)
   Genes: WP_012374608.1
2. Glycolate dehydrogenase (NAD) (GLYCLTDx), EC 1.1.1.79
   Glyoxylate + H+ + NADH -> Glycolate + NAD+  (cytosol)
   Genes: WP_012374748.1

Calvin cycle/Pentose phosphate pathway
1. Glyoxalase I; Ni-dependent (GLYOX_1), EC 4.4.1.5
   (R)-S-Lactoylglutathione <-> Reduced glutathione + Methylglyoxal  (cytosol)
   Genes: WP_012374799.1

Butanoate metabolism
1. HCO3 equilibration reaction (HCO3E), EC 4.2.1.1
   CO2 + H2O <-> H+ + Bicarbonate  (cytosol)
   Genes: WP_012374851.1 or WP_012375391.1 or WP_012376111.1 (can also be spontaneous)

Tyrosine metabolism
1. 2-hydroxyhepta-2,4-diene-1,7-dioate isomerase (HHDDI)
   2-Hydroxyhepta-2-4-dienedioate <-> 2-Oxohept-3-ene-1,7-dioate  (cytosol)
   Genes: WP_012377391.1

Lipids
1. B-ketoacyl synthetase (n-C14:0) (KAS2), EC 2.3.1.41
   Acetyl-CoA + 17 H+ + 6 Malonyl-CoA + 12 NADPH -> 6 CO2 + 7 CoA + 5 H2O + 12 NADP+ + Tetradecanoate (n-C14:0)  (cytosol)
   Genes: WP_012376441.1 and WP_012376591.1

Fatty acid elongation
1. B-ketoacyl synthetase (palmitate, n-C16:0) (KAS8), EC 2.3.1.85
   Acetyl-CoA + 20 H+ + 7 Malonyl-CoA + 14 NADPH -> 7 CO2 + 8 CoA + 6 H2O + Hexadecanoate (n-C16:0) + 14 NADP+  (cytosol)
   Genes: WP_012376441.1 and WP_012376591.1

Laminarine Metabolism
1. Laminaribiase (LMN2)
   H2O + Laminaribiose -> 2 D-Glucose  (cytosol)
   Genes: WP_012374198.1 or WP_012375010.1
2. Laminarinase (extracellular) (LMNe)
   14 H2O + Laminarin (n=30 repeat units, beta -1,3 glc) -> 15 Laminaribiose  (extracellular space)
   Genes: WP_012377402.1

Terpenoid backbone biosynthesis
1. 2C-methyl-D-erythritol 2,4 cyclodiphosphate dehydratase (MECDPDH_syn)
   2-C-methyl-D-erythritol 2,4-cyclodiphosphate + NADPH -> 1-hydroxy-2-methyl-2-(E)-butenyl 4-diphosphate + H2O + NADP+  (cytosol)
   Genes: WP_012377418.1

1 2 Propanediol Catabolism
1. Methylmalonate-semialdehyde dehydrogenase (propanol) (MMSAD2), EC 1.2.1.87
   CoA + NAD+ + Propanal <-> H+ + NADH + Propanoyl-CoA  (cytosol)
   Genes: WP_012374118.1

NAD Metabolism
1. Nicotinate-mononucleotide adenylyltransferase (NADS2), EC 6.3.5.1
   ATP + Deamino-NAD+ + L-Glutamine + H2O -> AMP + L-Glutamate + H+ + NAD+ + Diphosphate  (cytosol)
   Genes: WP_012376560.1
2. Nicotinamide ribonucleotide phosphohydrolase (NMNHYD), EC 3.1.3.5
   H2O + NMN -> Phosphate + N Ribosylnicotinamide C11H15N2O5  (cytosol)

Nicotinate and nicotinamide metabolism
1. NAPRTase (NAPRT), EC 2.4.2.11
   H+ + Nicotinate + 5-Phospho-alpha-D-ribose 1-diphosphate -> Nicotinate D-ribonucleotide + Diphosphate  (cytosol)
   Genes: WP_012373872.1

Other
1. Ammomnium proton dissociation (NH3c)
   H+ + Ammonia <-> Ammonium  (cytosol)
   Genes: none (spontaneous)

Biomass and maintenance functions
1. Nucleoside-triphosphatase (ATP) (NTP1), EC 3.6.4.9
   ATP + H2O -> ADP + H+ + Phosphate  (cytosol)
   Genes: WP_012373558.1 or WP_012374252.1 or WP_044891695.1
2. ATP maintenance requirement (ATPM), EC 3.6.1.15, 3.6.1.3, 3.6.1.5
   ATP + H2O -> ADP + H+ + Phosphate  (cytosol)
   Genes: none (spontaneous)

Arabinogalactan biosynthesis
1. Rhamnosyltransferase (LPS O16 antigen biosynthesis) (O16RHAT)
   DTDP-L-rhamnose + Undecaprenyl diphospho N-acetyl-glucosamine -> DTDP + H+ + Rhamanosyl-N-acetylglucosamyl-undecaprenyl diphosphate  (cytosol)
   Genes: WP_012374594.1

Photorespiration/Glyoxylate Degredation
1. Oxalate decarboxylase (OXADC), EC 4.1.1.2
   H+ + Oxalate -> CO2 + Formate  (cytosol)

Aromatic Acid Breakdown
1. Phenylacetic acid transport via outer membrane porin (PACt1)
   Phenylacetic acid [extracellular space] <-> Phenylacetic acid [periplasm]
   Genes: WP_012373166.1

Gluconeogenesis
1. Pyruvate dehydrogenase (lipoamide) (PDHa), EC 1.2.4.1
   H+ + Pyruvate + Lipoamide -> CO2 + S-Acetyldihydrolipoamide  (cytosol)
   Genes: WP_012375662.1
2. Pyruvate dehydrogenase (dihydrolipoamide) reversible (PDHbr), EC 2.3.1.12
   CoA + S-Acetyldihydrolipoamide <-> Acetyl-CoA + Dihydrolipoamide  (cytosol)

Respiration
1. Polyphosphate kinase (PPK2r)
   ATP + Diphosphate -> ADP + Inorganic triphosphate  (cytosol)
   Genes: WP_012375901.1 or WP_012375987.1
2. Polyphosphate kinase (PPKr)
   ATP + Phosphate -> ADP + Diphosphate  (cytosol)
   Genes: WP_012375987.1

CoA Biosynthesis
1. 4'-Phosphopantothenate:L-cysteine ligase (PPNCL3), EC 6.3.2.5
   D-4'-Phosphopantothenate + ATP + L-Cysteine -> N-((R)-4-Phosphopantothenoyl)-L-cysteine + AMP + H+ + Diphosphate  (cytosol)
   Genes: WP_083767606.1

Starch metabolism
1. Pullulane hydrolysis by alpha-1,6 pullulanase and ? (PULLe)
   399 H2O + Pullulan (n=1200 repeat units, alpha-1,4 and alph-1,6 bounds) -> 400 Maltotriose  (extracellular space)
   Genes: WP_012376631.1

Vitamin B6 metabolism
1. Pyridoxine oxidase (PYDXNO), EC 1.4.3.5
   O2 + Pyridoxine -> Hydrogen peroxide + Pyridoxal  (cytosol)
   Genes: WP_012373711.1 or WP_044891557.1

Pyridoxine Metabolism
1. Pyridoxal oxidase (PYDXO), EC 1.4.3.5
   2 Hydrogen peroxide + Pyridoxamine -> 2 H2O + Ammonium + 0.5 O2 + Pyridoxal  (cytosol)
   Genes: WP_044891557.1

Cofactor Metabolism
1. SHCHF2
   Fe2+ + Sirohydrochlorin 2 -> 2 H+ + Siroheme  (cytosol)
   Genes: WP_012375825.1

Glycogen and sucrose metabolism
1. Sucrose phosphate synthase (SPS), EC 2.4.1.14
   D-Fructose 6-phosphate + UDPglucose -> H+ + Sucrose 6-phosphate + UDP  (cytosol)
   Genes: WP_012376083.1
2. Sucrose-phosphate phosphatase (SPP), EC 3.1.3.24
   H2O + Sucrose 6-phosphate -> Phosphate + Sucrose  (cytosol)
   Genes: WP_012376082.1 or WP_083767822.1

Alanine, aspartate and glutamate metabolism
1. Serine-pyruvate aminotransferase (SPTc), EC 2.6.1.51
   Pyruvate + L-Serine <-> L-Alanine + Hydroxypyruvate  (cytosol)

Cofactor and Prosthetic Group Metabolism
1. Hydrogen peroxide reductase (thioredoxin) (THIORDXi), EC 1.11.1.16
   Hydrogen peroxide + Reduced thioredoxin -> 2 H2O + Oxidized thioredoxin  (cytosol)
   Genes: (WP_012373977.1 and WP_012374274.1) or (WP_012373977.1 and WP_012376652.1)

ATP-driven transport
1. L-threonine transport via ABC system (THRabc)
   ATP [cytosol] + H2O [cytosol] + L-Threonine [extracellular space] -> ADP [cytosol] + H+ [cytosol] + Phosphate [cytosol] + L-Threonine [cytosol]
   Genes: WP_012374833.1 and WP_012374834.1 and WP_012374836.1 and WP_012374839.1 and WP_083767692.1

UREA CYCLE
1. Urease (UREA), EC 3.5.1.5
   2 H+ + H2O + Urea -> CO2 + 2 Ammonium  (cytosol)
   Genes: WP_012377024.1 and WP_012377025.1 and WP_083767878.1

Transport, ABC system
1. Urea transport via ABC system (periplasm) (UREAabcpp)
   ATP [cytosol] + H2O [cytosol] + Urea [periplasm] -> ADP [cytosol] + H+ [cytosol] + Phosphate [cytosol] + Urea [cytosol]
   Genes: WP_012377026.1 and WP_012377027.1 and WP_012377028.1 and WP_012377029.1 and WP_012377030.1